Organism: Erwinia tracheiphila. Proteins placed by automatic annotation (unreviewed entries).

Member: glutathione gamma-glutamate hydrolase (EC 3.4.19.13); gamma-glutamyltransferase (EC 2.3.2.2). Genes: ggt (SY86_14985, A0A0M2KG14)
  glutathione + H2O = L-cysteinylglycine + L-glutamate [RHEA:28807]
  an N-terminal (5-L-glutamyl)-[peptide] + an alpha-amino acid = 5-L-glutamyl amino acid + an N-terminal L-alpha-aminoacyl-[peptide] [RHEA:23904]
  an S-substituted glutathione + H2O = an S-substituted L-cysteinylglycine + L-glutamate [RHEA:59468]
Member: glutathione gamma-glutamate hydrolase (EC 3.4.19.13); gamma-glutamyltransferase (EC 2.3.2.2). Genes: SY86_19750 (A0A0M2KJF0)
  an S-substituted glutathione + H2O = an S-substituted L-cysteinylglycine + L-glutamate [RHEA:59468]
  glutathione + H2O = L-cysteinylglycine + L-glutamate [RHEA:28807]
  an N-terminal (5-L-glutamyl)-[peptide] + an alpha-amino acid = 5-L-glutamyl amino acid + an N-terminal L-alpha-aminoacyl-[peptide] [RHEA:23904]

Pathway: glutathione metabolism (sulfur metabolism) in Erwinia tracheiphila.
